AGORA2 Acinetobacter johnsonii ANC 3681: Methionine and cysteine metabolism
Organism: Acinetobacter johnsonii ANC 3681
24 reactions and 29 genes.

1. Methyltransferase (5MTHCYST), EC 2.1.1.-
   5 Methyltetrahydropteroyltri L glutamate + S-Adenosyl-L-homocysteine + H+ <-> S-Adenosyl-L-methionine + Tetrahydropteroyltri L glutamate  (cytosol)
   Genes: F946_RS01425

2. S-adenosyl-L-methionine:S-adenosyl-L-methionine 3-amino-3-carboxypropyltransferase (AMTH3A3CPT)
   3 S-Adenosyl-L-methionine <-> 3 5-Methylthioadenosine + 4 H+ + Nicotianamine  (cytosol)
   Genes: cysK [F946_RS04935]

3. Adenosylhomocysteinase (AHC), EC 3.3.1.1
   S-Adenosyl-L-homocysteine + H2O <-> Adenosine + L-homocysteine  (cytosol)
   Genes: (ahcY [F946_RS07265] or ahcY [WP_004980681.1]) or (F946_RS09500 or F946_RS11180)

4. O-Acetyl-L-homoserine acetate-lyase (AHSERL3), EC 2.5.1.49
   O-Acetyl-L-homoserine + Reduced thioredoxin + thiosulfate(2-) <-> Acetate + H+ + L-homocysteine + Sulfite + Oxidized thioredoxin  (cytosol)
   Genes: F946_RS15900 or F946_RS01200

5. cysteine synthase (Thiosulfate) (CYSS3r), EC 2.5.1.47
   O-Acetyl-L-serine + Reduced thioredoxin + thiosulfate(2-) <-> Acetate + L-cysteine + H+ + Sulfite + Oxidized thioredoxin  (cytosol)
   Genes: cysK [F946_RS04935]

6. Cysteine Desulfhydrase (CYSDS), EC 4.4.1.1
   L-cysteine + H2O -> Hydrogen sulfide + Ammonium + Pyruvate  (cytosol)
   Genes: F946_RS00615 or WP_035326213.1

7. O-acetylhomoserine (thiol)-lyase (AHSERL2), EC 2.5.1.49
   O-Acetyl-L-homoserine + Hydrogen sulfide -> Acetate + H+ + L-homocysteine  (cytosol)
   Genes: 1217662.4.234.peg or 1217662.4.3123.peg

8. Cystathionine Beta-Synthase (CYSTS), EC 4.2.1.22
   L-homocysteine + L-serine -> L-cystathionine + H2O  (cytosol)
   Genes: 1217662.4.784_7.peg or 1217662.4.970_5.peg

9. cystathionine b-lyase (CYSTL), EC 4.4.1.8
   L-cystathionine + H2O -> L-homocysteine + Ammonium + Pyruvate  (cytosol)
   Genes: 1217662.4.117_18.peg

10. Methionine Synthase (METS), EC 2.1.1.13
   5-Methyltetrahydrofolate + L-homocysteine -> H+ + L-methionine + 5,6,7,8-Tetrahydrofolate  (cytosol)
   Genes: 1217662.4.1601.peg

11. Methionine Adenosyltransferase (METAT), EC 2.5.1.6
   ATP + H2O + L-methionine -> S-Adenosyl-L-methionine + phosphate + Diphosphate  (cytosol)
   Genes: metK [F946_RS16650]

12. L-methionine-S-oxide reductase, reversible (METSOXR1r), EC 1.8.4.13, 1.8.4.14
   L-Methionine Sulfoxide + Reduced thioredoxin <-> H2O + L-methionine + Oxidized thioredoxin  (cytosol)
   Genes: msrA [F946_RS03660]

13. 5 methyltetrahydropteroyltriglutamate homocysteine S methyltransferase (MTHPTGHM), EC 2.1.1.14
   5 Methyltetrahydropteroyltri L glutamate + L-homocysteine -> L-methionine + Tetrahydropteroyltri L glutamate  (cytosol)
   Genes: 1217662.4.277_18.peg

14. 3-sulfolactate bisulfite-lyase (SLBSL)
   3-Sulfolactate <-> H+ + Pyruvate + Sulfite  (cytosol)
   Genes: gloA [WP_004693583.1] or gloA [F946_RS06350]

15. 3-Mercaptopyruvate:Cyanide Sulfurtransferase (HMR_6515), EC 2.8.1.2
   3-mercaptopyruvate + Sulfite -> Pyruvate + thiosulfate(2-)  (cytosol)
   Genes: bioB [F946_RS09775] or bioB [F946_RS11045]

16. cysteine synthase (CYSS), EC 2.5.1.47
   O-Acetyl-L-serine + Hydrogen sulfide -> Acetate + L-cysteine + H+  (cytosol)
   Genes: 1217662.4.784_7.peg or 1217662.4.970_5.peg

17. Cysteine Transaminase (CYSTA), EC 2.6.1.1, 2.6.1.3
   2-Oxoglutarate + L-cysteine <-> L-glutamate + 3-mercaptopyruvate  (cytosol)
   Genes: rffA [WP_004983564.1]

18. 3-Mercaptolactate:NAD+ Oxidoreductase (MCLOR), EC 1.1.1.27
   3-Mercaptolactate + NAD+ <-> H+ + 3-mercaptopyruvate + NADH  (cytosol)
   Genes: lldD [F946_RS07420]

19. 3-Mercaptopyruvate Sulfurtransferase (MCPST), EC 2.8.1.2
   hydrogen cyanide + 3-mercaptopyruvate -> H+ + Pyruvate + thiocyanate  (cytosol)
   Genes: bioB [F946_RS11045] or bioB [F946_RS09775]

20. O-succinylhomoserine lyase (H2S), irreversible (SHSL2), EC 4.2.99.9
   Hydrogen sulfide + O-Succinyl-L-homoserine -> H+ + L-homocysteine + Succinate  (cytosol)
   Genes: F946_RS01200 or F946_RS15900 [WP_004697048.1] or F946_RS15900

21. S-adenosylhomocysteine nucleosidase reversible (AHCYSNS_r), EC 3.2.2.9
   S-Adenosyl-L-homocysteine + H2O <-> Adenine + S-Ribosyl-L-homocysteine  (cytosol)
   Genes: F946_RS14285 and F946_RS14285

22. homoserine O-trans-acetylase (HSERTA), EC 2.3.1.31
   Acetyl-CoA + L-homoserine <-> O-Acetyl-L-homoserine + CoA  (cytosol)
   Genes: 1217662.4.733.peg

23. RE3009C
   Phosphoadenosine phosphosulfate + Reduced thioredoxin -> 2 H+ + adenosine 3,5-bismonophosphate(4-) + Sulfite + Oxidized thioredoxin  (cytosol)
   Genes: F946_RS08820 and F946_RS08820

24. Serine acetyltransferase (EC 2.3.1.30) (SERATi)
   Acetyl-CoA + L-serine -> O-Acetyl-L-serine + CoA  (cytosol)
   Genes: 1217662.4.2097_1.peg or 1217662.4.2270_1.peg or 1217662.4.2834_1.peg or 1217662.4.2839_3.peg